L-threonine degradation via oxydo-reductase pathway in Xanthomonas campestris pv. campestris str. ATCC 33913

Class: Amino-acid degradation. Proteins placed by automatic annotation (unreviewed entries).

Sub-pathway: glycine from L-threonine
Step 2 of 2: glycine C-acetyltransferase (EC 2.3.1.29). Genes: kbl (XCC0939, Q8PC15)
  glycine + acetyl-CoA = (2S)-2-amino-3-oxobutanoate + CoA [RHEA:20736]
